Riboflavin biosynthesis in Flavobacterium cucumis

Class: Cofactor biosynthesis. Proteins placed by automatic annotation (unreviewed entries).

Sub-pathway: 2-hydroxy-3-oxobutyl phosphate from D-ribulose 5-phosphate
Step 1 of 1: 3,4-dihydroxy-2-butanone-4-phosphate synthase (EC 4.1.99.12). Genes: ribB (SAMN05443547_1843, A0A1M7ZXA0)
  D-ribulose 5-phosphate = (2S)-2-hydroxy-3-oxobutyl phosphate + formate + H(+) [RHEA:18457]

Sub-pathway: 5-amino-6-(D-ribitylamino)uracil from GTP
Step 2 of 4: diaminohydroxyphosphoribosylaminopyrimidine deaminase (EC 3.5.4.26); 5-amino-6-(5-phosphoribosylamino)uracil reductase (EC 1.1.1.193). Genes: SAMN05443547_0056 (A0A1M7ZSB0)
  2,5-diamino-6-hydroxy-4-(5-phosphoribosylamino)-pyrimidine + H2O + H(+) = 5-amino-6-(5-phospho-D-ribosylamino)uracil + NH4(+) [RHEA:21868]
  5-amino-6-(5-phospho-D-ribitylamino)uracil + NADP(+) = 5-amino-6-(5-phospho-D-ribosylamino)uracil + NADPH + H(+) [RHEA:17845]

Sub-pathway: riboflavin from 2-hydroxy-3-oxobutyl phosphate and 5-amino-6-(D-ribitylamino)uracil
Step 1 of 2: 6,7-dimethyl-8-ribityllumazine synthase (EC 2.5.1.78). Genes: ribH (SAMN05443547_0160, A0A1M7ZSM4)
  (2S)-2-hydroxy-3-oxobutyl phosphate + 5-amino-6-(D-ribitylamino)uracil = 6,7-dimethyl-8-(1-D-ribityl)lumazine + phosphate + 2 H2O + H(+) [RHEA:26152]
